Benzoate degradation - Paraburkholderia sabiae
KEGG pathway psaa00362
Organism: Paraburkholderia sabiae (Prokaryotes > Bacteria > Betaproteobacteria > Paraburkholderia)
Genes are placed on KEGG's reference pathway by orthology. The organism may not use every step.
Class: Metabolism > Xenobiotics biodegradation and metabolism

[Catechol ortho-cleavage, catechol => 3-oxoadipate (module M00568, complete in this genome)]
(1) Catechol => cis,cis-Muconate. Catechol + Oxygen <=> cis,cis-Muconate (R00817, EC 1.13.11.1). Catalysed by catechol 1,2-dioxygenase: catA (QEN71_15715).
(2) cis,cis-Muconate <=> (S)-5-Oxo-2,5-dihydrofuran-2-acetate (R06989, EC 5.5.1.1). Catalysed by muconate cycloisomerase: QEN71_15720.
(3) (S)-5-Oxo-2,5-dihydrofuran-2-acetate <=> 2-Oxo-2,3-dihydrofuran-5-acetate (R06990, EC 5.3.3.4). Catalysed by muconolactone D-isomerase: catC (QEN71_15710).
(4) 2-Oxo-2,3-dihydrofuran-5-acetate => 3-Oxoadipate. 2-Oxo-2,3-dihydrofuran-5-acetate + H2O <=> 3-Oxoadipate (R02991, EC 3.1.1.24). Catalysed by 3-oxoadipate enol-lactonase: pcaD (QEN71_01205), pcaD (QEN71_18110), QEN71_19555.

[Further reactions]
Cyclohexane-1-carboxylate => trans-4-Hydroxycyclohexanecarboxylate. Cyclohexane-1-carboxylate + 2 Reduced ferredoxin + Oxygen + 2 H+ <=> trans-4-Hydroxycyclohexanecarboxylate + 2 Oxidized ferredoxin + H2O (R13327, EC 1.14.15.40). Catalysed by 3-phenylpropionate/trans-cinnamate dioxygenase ferredoxin reductase component: QEN71_09505, QEN71_14925, QEN71_16955; ferredoxin, 2Fe-2S: fdx (QEN71_05810), QEN71_09500; cyclohexane-1-carboxylate 4-trans-hydroxylase: benC (QEN71_39045).
2-Hydroxymuconate <=> gamma-Oxalocrotonate (R03966, EC 5.3.2.6). Catalysed by 4-oxalocrotonate tautomerase: QEN71_07525, QEN71_07835, QEN71_30435, QEN71_32945, QEN71_32950, QEN71_37630.
Benzene-1,2,4-triol => 3-Hydroxy-cis,cis-muconate. Benzene-1,2,4-triol + Oxygen <=> 3-Hydroxy-cis,cis-muconate (R04061, EC 1.13.11.37). Catalysed by hydroxyquinol 1,2-dioxygenase: QEN71_38160.
2-Maleylacetate => 3-Oxoadipate. 3-Oxoadipate + NAD+ <=> 2-Maleylacetate + NADH + H+ (R02988, EC 1.3.1.32). Catalysed by maleylacetate reductase: QEN71_38165.
3-Oxoadipate => 3-Oxoadipyl-CoA. Succinyl-CoA + 3-Oxoadipate <=> Succinate + 3-Oxoadipyl-CoA (R02990, EC 2.8.3.6). Catalysed by 3-oxoadipate CoA-transferase, alpha subunit: QEN71_18090; 3-oxoadipate CoA-transferase, beta subunit: QEN71_18095.
3-Oxoadipyl-CoA => Succinyl-CoA + Acetyl-CoA. Succinyl-CoA + Acetyl-CoA <=> CoA + 3-Oxoadipyl-CoA (R00829, EC 2.3.1.16, 2.3.1.174). Catalysed by acetyl-CoA acyltransferase: QEN71_02070, QEN71_21875; 3-oxoadipyl-CoA thiolase: pcaF (QEN71_14170), pcaF (QEN71_27500).
3-Oxoadipate => Succinyl-CoA. 3-Oxoadipate + Acetyl-CoA <=> Acetoacetate + Succinyl-CoA (R13360, EC 2.3.1.318). Catalysed by 3-oxoadipate:acetyl-CoA acetyltransferase: QEN71_21620.
2-Maleylacetate => 3-Oxoadipate. 3-Oxoadipate + NADP+ <=> 2-Maleylacetate + NADPH + H+ (R02989, EC 1.3.1.32). Catalysed by maleylacetate reductase: QEN71_38165.
3,4-Dihydroxybenzoate => 3-Carboxy-cis,cis-muconate. 3,4-Dihydroxybenzoate + Oxygen <=> 3-Carboxy-cis,cis-muconate (R01631, EC 1.13.11.3). Catalysed by protocatechuate 3,4-dioxygenase, alpha subunit: pcaG (QEN71_14835); protocatechuate 3,4-dioxygenase, beta subunit: pcaH (QEN71_14830).
3-Carboxy-cis,cis-muconate => 2-Carboxy-2,5-dihydro-5-oxofuran-2-acetate. 2-Carboxy-2,5-dihydro-5-oxofuran-2-acetate <=> 3-Carboxy-cis,cis-muconate (R03307, EC 5.5.1.2). Catalysed by 3-carboxy-cis,cis-muconate cycloisomerase: pcaB (QEN71_15110), QEN71_18105.
2-Carboxy-2,5-dihydro-5-oxofuran-2-acetate <=> 2-Oxo-2,3-dihydrofuran-5-acetate. 2-Carboxy-2,5-dihydro-5-oxofuran-2-acetate <=> 2-Oxo-2,3-dihydrofuran-5-acetate + CO2 (R03470, EC 4.1.1.44). Catalysed by 4-carboxymuconolactone decarboxylase: QEN71_10970, pcaC (QEN71_18115), QEN71_22335, QEN71_31310, QEN71_37070.
Parapyruvate => Pyruvate. Parapyruvate <=> 2 Pyruvate (R00008, EC 4.1.3.17). Catalysed by 4-hydroxy-4-methyl-2-oxoglutarate aldolase: ligK (QEN71_19625), ligK (QEN71_33640).
4-Hydroxybenzoate <=> 3,4-Dihydroxybenzoate. 4-Hydroxybenzoate + Oxygen + NADPH + H+ <=> 3,4-Dihydroxybenzoate + NADP+ + H2O (R01298, EC 1.14.13.2). Catalysed by p-hydroxybenzoate 3-monooxygenase: pobA (QEN71_15625), QEN71_18085.
4-Hydroxybenzoyl-CoA => 4-Hydroxybenzoate. 4-Hydroxybenzoyl-CoA + H2O <=> 4-Hydroxybenzoate + CoA (R01301, EC 3.1.2.23). Catalysed by 4-hydroxybenzoyl-CoA thioesterase: QEN71_16070.
Benzoyl-CoA => 2,3-Epoxy-2,3-dihydrobenzoyl-CoA. Benzoyl-CoA + NADPH + H+ + Oxygen <=> 2,3-Epoxy-2,3-dihydrobenzoyl-CoA + NADP+ + H2O (R09555, EC 1.14.13.208). Catalysed by benzoyl-CoA 2,3-epoxidase subunit A: boxA (QEN71_05375); benzoyl-CoA 2,3-epoxidase subunit B: boxB (QEN71_05370).
2,3-Epoxy-2,3-dihydrobenzoyl-CoA => 3,4-Didehydroadipyl-CoA semialdehyde. 2,3-Epoxy-2,3-dihydrobenzoyl-CoA + 2 H2O <=> 3,4-Didehydroadipyl-CoA semialdehyde + Formate (R09556, EC 4.1.2.44). Catalysed by benzoyl-CoA-dihydrodiol lyase: boxC (QEN71_05365).
Pimeloyl-CoA => 6-Carboxyhex-2-enoyl-CoA. Pimeloyl-CoA + NAD+ <=> 6-Carboxyhex-2-enoyl-CoA + NADH + H+ (R05311, EC 1.3.1.62). Catalysed by pimeloyl-CoA dehydrogenase large subunit: QEN71_24060; pimeloyl-CoA dehydrogenase small subunit: QEN71_08250, QEN71_24055.
3-Hydroxypimeloyl-CoA => 3-Oxopimeloyl-CoA. 3-Hydroxypimeloyl-CoA + NAD+ <=> 3-Oxopimeloyl-CoA + NADH + H+ (R05305, EC 1.1.1.35). Catalysed by 3-hydroxyacyl-CoA dehydrogenase: QEN71_02065, QEN71_21885, QEN71_29940.
3-Oxopimeloyl-CoA => Glutaryl-CoA. 3-Oxopimeloyl-CoA + CoA <=> Glutaryl-CoA + Acetyl-CoA (R05586, EC 2.3.1.16). Catalysed by acetyl-CoA acyltransferase: QEN71_02070, QEN71_21875.
Glutaryl-CoA => Crotonoyl-CoA. Glutaryl-CoA + Electron-transferring flavoprotein <=> Crotonoyl-CoA + Reduced electron-transferring flavoprotein + CO2 (R02488, EC 1.3.8.6). Catalysed by glutaryl-CoA dehydrogenase: QEN71_26175.
Crotonoyl-CoA => (S)-3-Hydroxybutanoyl-CoA. (S)-3-Hydroxybutanoyl-CoA <=> Crotonoyl-CoA + H2O (R03026, EC 4.2.1.17). Catalysed by enoyl-CoA hydratase: QEN71_27490.
(S)-3-Hydroxybutanoyl-CoA => Acetoacetyl-CoA. (S)-3-Hydroxybutanoyl-CoA + NADP+ <=> Acetoacetyl-CoA + NADPH + H+ (R01976, EC 1.1.1.157). Catalysed by 3-hydroxybutyryl-CoA dehydrogenase: QEN71_24015, QEN71_37845.
Acetoacetyl-CoA => Acetyl-CoA. 2 Acetyl-CoA <=> CoA + Acetoacetyl-CoA (R00238, EC 2.3.1.16, 2.3.1.9). Catalysed by acetyl-CoA C-acetyltransferase: QEN71_21875, QEN71_01125, QEN71_18320, QEN71_18725, QEN71_22170, QEN71_22195, QEN71_22965; acetyl-CoA acyltransferase: QEN71_02070, QEN71_21875.
Benzoate => Benzoyl-CoA. ATP + Benzoate + CoA <=> AMP + Diphosphate + Benzoyl-CoA (R01422, EC 6.2.1.25). Catalysed by benzoate-CoA ligase: QEN71_05350.
2-Pyrone-4,6-dicarboxylate => (1E)-4-Oxobut-1-ene-1,2,4-tricarboxylate. 2-Pyrone-4,6-dicarboxylate + H2O <=> (1E)-4-Oxobut-1-ene-1,2,4-tricarboxylate (R04277, EC 3.1.1.57). Catalysed by 2-pyrone-4,6-dicarboxylate lactonase: QEN71_19515.
(1E)-4-Oxobut-1-ene-1,2,4-tricarboxylate => 4-Carboxy-4-hydroxy-2-oxoadipate. 4-Carboxy-4-hydroxy-2-oxoadipate <=> (1E)-4-Oxobut-1-ene-1,2,4-tricarboxylate + H2O (R04478, EC 4.2.1.83). Catalysed by 4-oxalmesaconate hydratase: QEN71_19630, QEN71_31330, QEN71_33635.
4-Carboxy-4-hydroxy-2-oxoadipate <=> Oxaloacetate + Pyruvate (R00350, EC 4.1.3.17). Catalysed by 4-hydroxy-4-methyl-2-oxoglutarate aldolase: ligK.
Benzoate => (1R,6S)-1,6-Dihydroxycyclohexa-2,4-diene-1-carboxylate. Benzoate + NADH + H+ + Oxygen <=> (1R,6S)-1,6-Dihydroxycyclohexa-2,4-diene-1-carboxylate + NAD+ (R05621, EC 1.14.12.10). Catalysed by benzoate/toluate 1,2-dioxygenase subunit alpha: benA (QEN71_10460); benzoate/toluate 1,2-dioxygenase subunit beta: benB (QEN71_10465); benzoate/toluate 1,2-dioxygenase reductase component: benC (QEN71_10470).
(1R,6S)-1,6-Dihydroxycyclohexa-2,4-diene-1-carboxylate => Catechol. (1R,6S)-1,6-Dihydroxycyclohexa-2,4-diene-1-carboxylate + NAD+ <=> Catechol + NADH + CO2 + H+ (R00813, EC 1.3.1.25). Catalysed by dihydroxycyclohexadiene carboxylate dehydrogenase: QEN71_10475.
Benzoate => (1R,6S)-1,6-Dihydroxycyclohexa-2,4-diene-1-carboxylate. Benzoate + NADPH + H+ + Oxygen <=> (1R,6S)-1,6-Dihydroxycyclohexa-2,4-diene-1-carboxylate + NADP+ (R05622, EC 1.14.12.10). Catalysed by benzoate/toluate 1,2-dioxygenase subunit alpha: benA; benzoate/toluate 1,2-dioxygenase subunit beta: benB; benzoate/toluate 1,2-dioxygenase reductase component: benC.

[Compounds on the reference map, across all species]
Pyruvate; Acetyl-CoA; Oxaloacetate; Acetaldehyde; Catechol; Succinyl-CoA; Phenol; 4-Hydroxybenzoate; Benzoate; 2,3-Dihydroxybenzoate; 3,4-Dihydroxybenzoate; Acetoacetyl-CoA; Benzoyl-CoA; Glutaryl-CoA; Hydroquinone; 3-Hydroxybenzoate; 2-Hydroxy-2,4-pentadienoate; 2,5-Dihydroxybenzoate; 2-Hydroxymuconate semialdehyde; 3-Oxoadipate; Crotonoyl-CoA; Pimeloyl-CoA; (S)-3-Hydroxybutanoyl-CoA; 3-Carboxy-cis,cis-muconate; 2-Carboxy-2,5-dihydro-5-oxofuran-2-acetate; Benzene; Resorcinol; 2-Maleylacetate; 3-Oxoadipyl-CoA; Glutaconyl-1-CoA; cis,cis-Muconate; 2-Hydroxymuconate; 4-Methoxybenzoate; Benzene-1,2,4-triol; 4-Hydroxybenzoyl-CoA; gamma-Oxalocrotonate; 2-Oxo-2,3-dihydrofuran-5-acetate; 4-Hydroxy-2-oxopentanoate; 2-Pyrone-4,6-dicarboxylate; 3-Hydroxy-cis,cis-muconate; 4-Oxocyclohexanecarboxylate; cis-1,2-Dihydrobenzene-1,2-diol; 4-Carboxy-4-hydroxy-2-oxoadipate; (1E,3E)-4-Hydroxybuta-1,3-diene-1,2,4-tricarboxylate; trans-4-Hydroxycyclohexanecarboxylate; (1E)-4-Oxobut-1-ene-1,2,4-tricarboxylate; 3-Carboxy-2-hydroxymuconate semialdehyde; 4-Carboxy-2-hydroxymuconate semialdehyde; 3-Carboxy-2,5-dihydro-5-oxofuran-2-acetate; 2-Hydroxy-2-hydropyrone-4,6-dicarboxylate; Parapyruvate; 4-Methylene-2-oxoglutarate; (1R,6S)-1,6-Dihydroxycyclohexa-2,4-diene-1-carboxylate; Cyclohexa-1,5-diene-1-carbonyl-CoA; 2-Aminobenzenesulfonate; 3-Sulfocatechol; 3-Hydroxypimeloyl-CoA; 3-Oxopimeloyl-CoA; 6-Carboxyhex-2-enoyl-CoA; 6-Hydroxycyclohex-1-ene-1-carbonyl-CoA; Cyclohexa-2,5-diene-1-carbonyl-CoA; Cyclohexa-1,4-diene-1-carbonyl-CoA; Cyclohex-1-ene-1-carbonyl-CoA; 2-Hydroxycyclohexane-1-carbonyl-CoA; 2-Oxocyclohexane-1-carbonyl-CoA; 6-Oxocyclohex-1-ene-1-carbonyl-CoA; Cyclohexane-1-carboxylate; Cyclohexane-1-carbonyl-CoA; 5-Carboxy-2-pentenoyl-CoA; (S)-5-Oxo-2,5-dihydrofuran-2-acetate; 3,4-Didehydroadipyl-CoA; 3,4-Didehydroadipyl-CoA semialdehyde; 2,3-Epoxy-2,3-dihydrobenzoyl-CoA; 2,6-Dihydroxybenzoate; cis-4-Hydroxycyclohexane-1-carboxylate; 4-Oxocyclohex-2-ene-1-carboxylate; 4-Oxocyclohex-2,5-dienecarboxylate

[Modules complete in this genome]
Benzoate degradation, benzoate => catechol / methylbenzoate => methylcatechol (M00551)
Catechol ortho-cleavage, catechol => 3-oxoadipate (M00568)

[Related pathways]
Glycolysis / Gluconeogenesis; Citrate cycle (TCA cycle); Tyrosine metabolism; Phenylalanine metabolism; Chlorocyclohexane and chlorobenzene degradation; Aminobenzoate degradation; Folate biosynthesis
